LPS lipid A biosynthesis in Thioalbus denitrificans

Class: Bacterial outer membrane biogenesis. Proteins placed by automatic annotation (unreviewed entries).

Member: glucosamine-1-phosphate N-acetyltransferase (EC 2.3.1.157); UDP-N-acetylglucosamine diphosphorylase (EC 2.7.7.23). Genes: glmU (DFQ59_101109, A0A369CGW1)
  alpha-D-glucosamine 1-phosphate + acetyl-CoA = N-acetyl-alpha-D-glucosamine 1-phosphate + CoA + H(+) [RHEA:13725]
  N-acetyl-alpha-D-glucosamine 1-phosphate + UTP + H(+) = UDP-N-acetyl-alpha-D-glucosamine + diphosphate [RHEA:13509]
Member: UDP-3-O-(3-hydroxymyristoyl)glucosamine N-acyltransferase (EC 2.3.1.191). Genes: lpxD (DFQ59_11552, A0A369BT44)
  a UDP-3-O-[(3R)-3-hydroxyacyl]-alpha-D-glucosamine + a (3R)-hydroxyacyl-[ACP] = a UDP-2-N,3-O-bis[(3R)-3-hydroxyacyl]-alpha-D-glucosamine + holo-[ACP] + H(+) [RHEA:53836]
Member: lipid-A-disaccharide synthase (EC 2.4.1.182). Genes: lpxB (DFQ59_11555, A0A369BV02)
  a lipid X + a UDP-2-N,3-O-bis[(3R)-3-hydroxyacyl]-alpha-D-glucosamine = a lipid A disaccharide + UDP + H(+) [RHEA:67828]
